L-tryptophan degradation via kynurenine pathway in Puccinia sorghi

Class: Amino-acid degradation. Proteins placed by automatic annotation (unreviewed entries).

Sub-pathway: L-kynurenine from L-tryptophan
Step 2 of 2: arylformamidase (EC 3.5.1.9). Genes: VP01_1288g9 (A0A0L6VNT8)
  N-formyl-L-kynurenine + H2O = L-kynurenine + formate + H(+) [RHEA:13009]
